Hydrogen sulfide biosynthesis in Ancylobacter rudongensis

Class: Sulfur metabolism. Proteins placed by automatic annotation (unreviewed entries).

Sub-pathway: sulfite from sulfate
Step 1 of 3: sulfate adenylyltransferase (EC 2.7.7.4). Genes: cysD (SAMN05660859_2579, A0A1G4SW60)
  sulfate + ATP + H(+) = adenosine 5'-phosphosulfate + diphosphate [RHEA:18133]
Step 1 of 3: sulfate adenylyltransferase (EC 2.7.7.4); adenylyl-sulfate kinase (EC 2.7.1.25). Genes: cysC (SAMN05660859_2578, A0A1G4SWC7)
  sulfate + ATP + H(+) = adenosine 5'-phosphosulfate + diphosphate [RHEA:18133]
  adenosine 5'-phosphosulfate + ATP = 3'-phosphoadenylyl sulfate + ADP + H(+) [RHEA:24152]
